TCA cycle in Mycolicibacter sinensis JDM601

Genome GCF_000214155.1 (Actinomycetota); 11 of 16 orthologous groups present.

- GltA, Citrate synthase (COG0372; EC 2.3.3.16): JDM601_RS04100 (WP_013827755.1, 371 aa), JDM601_RS04115 (WP_013827758.1, 431 aa), JDM601_RS05465 (WP_013828024.1, 372 aa)
  oxaloacetate + acetyl-CoA + H2O = citrate + CoA + H(+)
- AcnA, Aconitase A (COG1048; EC 4.2.1.3): JDM601_RS10500 (WP_013829014.1, 932 aa), JDM601_RS11275 (WP_041319887.1, 934 aa)
  citrate = D-threo-isocitrate
- IcdM, Isocitrate dehydrogenase (COG2838; EC 1.1.1.42): JDM601_RS15985 (WP_013830116.1, 744 aa)
  D-threo-isocitrate + NADP(+) = 2-oxoglutarate + CO2 + NADPH
- LeuB, Isocitrate dehydrogenase (COG0473; EC 1.1.1.42): JDM601_RS13665 (WP_013829646.1, 338 aa)
  D-threo-isocitrate + NADP(+) = 2-oxoglutarate + CO2 + NADPH
- SucA, 2-oxoglutarate dehydrogenase complex, dehydrogenase (E1) component (COG0567; EC 1.2.4.2): JDM601_RS06120 (WP_013828157.1, 1228 aa)
  N(6)-[(R)-lipoyl]-L-lysyl-[protein] + 2-oxoglutarate + H(+) = N(6)-[(R)-S(8)-succinyldihydrolipoyl]-L-lysyl-[protein] + CO2
- SucD, Succinyl-CoA synthetase, alpha subunit (COG0074; EC 6.2.1.5): JDM601_RS04530 (WP_013827840.1, 300 aa)
  succinate + ATP + CoA = succinyl-CoA + ADP + phosphate
- SucC, Succinyl-CoA synthetase, beta subunit (COG0045; EC 6.2.1.5): JDM601_RS04525 (WP_013827839.1, 391 aa)
  succinate + ATP + CoA = succinyl-CoA + ADP + phosphate
- SdhA, Succinate dehydrogenase, flavoprotein subunit (COG1053; EC 1.3.5.1): JDM601_RS01165 (WP_013827179.1, 640 aa), JDM601_RS09680 (WP_013828846.1, 485 aa), JDM601_RS10190 (WP_013828952.1, 531 aa), JDM601_RS11665 (WP_013829251.1, 900 aa), JDM601_RS15775 (WP_041318526.1, 584 aa), JDM601_RS17295 (WP_013830381.1, 581 aa), JDM601_RS17320 (WP_013830386.1, 540 aa), JDM601_RS18420 (WP_193374399.1, 563 aa), JDM601_RS21205 (WP_041319221.1, 486 aa), JDM601_RS21305 (WP_013831192.1, 559 aa)
  a quinone + succinate = fumarate + a quinol
- SdhB/FrdB, Succinate dehydrogenase, Fe-S protein subunit (COG0479; EC 1.3.5.1): JDM601_RS01160 (WP_013827178.1, 251 aa), JDM601_RS15780 (WP_013830075.1, 263 aa)
  a quinone + succinate = fumarate + a quinol
- FumC, Fumarase hydratase, class II (COG0114; EC 4.2.1.2): JDM601_RS05310 (WP_013827992.1, 465 aa)
  (S)-malate = fumarate + H2O
- Mdh, Malate dehydrogenase (COG0039; EC 1.1.1.37): JDM601_RS06100 (WP_013828153.1, 329 aa)
  (S)-malate + NAD(+) = oxaloacetate + NADH + H(+)
Not found in this genome: AcnB (COG1049), Icd (COG0538), TtdA (COG1951), FumA (COG1838), AllD (COG2055)
